# Lipoic acid metabolism - Malaciobacter canalis
KEGG pathway acaa00785
Organism: Malaciobacter canalis (Prokaryotes > Bacteria > Campylobacterota > Malaciobacter)
Genes are placed on KEGG's reference pathway by orthology. The organism may not use every step.
Class: Metabolism > Metabolism of cofactors and vitamins

Pyruvate oxidation, pyruvate => acetyl-CoA (module M00307, complete in this genome):
1. Pyruvate + Thiamin diphosphate => 2-(alpha-Hydroxyethyl)thiamine diphosphate. Pyruvate + Thiamin diphosphate <=> 2-(alpha-Hydroxyethyl)thiamine diphosphate + CO2 (R00014, EC 1.2.4.1). Catalysed by pyruvate dehydrogenase E1 component: aceE (ACAN_1776).
2. 2-(alpha-Hydroxyethyl)thiamine diphosphate + Enzyme N6-(lipoyl)lysine <=> [Dihydrolipoyllysine-residue acetyltransferase] S-acetyldihydrolipoyllysine + Thiamin diphosphate (R03270, EC 1.2.4.1). Catalysed by pyruvate dehydrogenase E1 component: aceE.
3. [Dihydrolipoyllysine-residue acetyltransferase] S-acetyldihydrolipoyllysine => Acetyl-CoA + Enzyme N6-(dihydrolipoyl)lysine. Acetyl-CoA + Enzyme N6-(dihydrolipoyl)lysine <=> CoA + [Dihydrolipoyllysine-residue acetyltransferase] S-acetyldihydrolipoyllysine (R02569, EC 2.3.1.12). Catalysed by pyruvate dehydrogenase E2 component (dihydrolipoyllysine-residue acetyltransferase): aceF (ACAN_1775).
Alternative to steps 1-3: Pyruvate => Acetyl-CoA. Pyruvate + CoA + NAD+ <=> Acetyl-CoA + CO2 + NADH + H+ (R00209, EC 1.2.1.104). Catalysed by pyruvate dehydrogenase E1 component: aceE; dihydrolipoyl dehydrogenase: lpdA (ACAN_1774); pyruvate dehydrogenase E2 component (dihydrolipoyllysine-residue acetyltransferase): aceF. Alternatively: 2 Reduced ferredoxin + Acetyl-CoA + CO2 + 2 H+ <=> 2 Oxidized ferredoxin + Pyruvate + CoA (R01196, EC 1.2.7.1). Catalysed by pyruvate-ferredoxin/flavodoxin oxidoreductase: por (ACAN_0229). Alternatively: Pyruvate + CoA + Oxidized flavodoxin <=> Acetyl-CoA + CO2 + Reduced flavodoxin (R10866, EC 1.2.8.1). Catalysed by pyruvate-ferredoxin/flavodoxin oxidoreductase: por.
4. Enzyme N6-(dihydrolipoyl)lysine <=> Enzyme N6-(lipoyl)lysine. Enzyme N6-(dihydrolipoyl)lysine + NAD+ <=> Enzyme N6-(lipoyl)lysine + NADH + H+ (R07618, EC 1.8.1.4). Catalysed by dihydrolipoyl dehydrogenase: lpdA.

Lipoic acid biosynthesis, plants and bacteria, octanoyl-ACP => dihydrolipoyl-E2/H (module M00881, partly present):
1. Octanoyl-[acp] => [Lipoyl-carrier protein E2]-N6-octanoyl-L-lysine. Reaction R12427. No gene is listed for this step.
2. [Lipoyl-carrier protein E2]-N6-octanoyl-L-lysine => Enzyme N6-(dihydrolipoyl)lysine. [Lipoyl-carrier protein E2]-N6-octanoyl-L-lysine + [Fe-S] cluster scaffold protein carrying a [4Fe-4S]2+ cluster + 2 S-Adenosyl-L-methionine + 2 Reduced [2Fe-2S] ferredoxin + 8 H+ <=> Enzyme N6-(dihydrolipoyl)lysine + [Fe-S] cluster scaffold protein + 2 Hydrogen sulfide + 4 Fe2+ + 2 L-Methionine + 2 5'-Deoxyadenosine + 2 Oxidized [2Fe-2S] ferredoxin (R12423, EC 2.8.1.8). Catalysed by lipoyl synthase: lipA (ACAN_1778).
3. From the substrate of step 1: Octanoyl-[acp] => [Glycine cleavage system H]-N6-octanoyl-L-lysine. Octanoyl-[acp] + Glycine cleavage system H <=> [Glycine cleavage system H]-N6-octanoyl-L-lysine + Acyl-carrier protein (R12428, EC 2.3.1.181). Catalysed by lipoyl(octanoyl) transferase: lplA (ACAN_1777).
4. [Glycine cleavage system H]-N6-octanoyl-L-lysine => Dihydrolipoylprotein. [Glycine cleavage system H]-N6-octanoyl-L-lysine + [Fe-S] cluster scaffold protein carrying a [4Fe-4S]2+ cluster + 2 S-Adenosyl-L-methionine + 2 Reduced [2Fe-2S] ferredoxin + 8 H+ <=> Dihydrolipoylprotein + [Fe-S] cluster scaffold protein + 2 Hydrogen sulfide + 4 Fe2+ + 2 L-Methionine + 2 5'-Deoxyadenosine + 2 Oxidized [2Fe-2S] ferredoxin (R12424, EC 2.8.1.8). Catalysed by lipoyl synthase: lipA.

Further reactions:
Dihydrolipoylprotein <=> Lipoylprotein. Dihydrolipoylprotein + NAD+ <=> Lipoylprotein + NADH + H+ (R03815, EC 1.8.1.4). Catalysed by dihydrolipoyl dehydrogenase: lpdA.

Modules complete in this genome:
Pyruvate oxidation, pyruvate => acetyl-CoA (M00307)
